Glycolysis / Gluconeogenesis - Hylemonella gracilis
KEGG pathway hgr00010
Organism: Hylemonella gracilis (Prokaryotes > Bacteria > Betaproteobacteria > Hylemonella)
Projected from a reference pathway through KEGG orthologs, so not all of it need apply to this organism.
Class: Metabolism > Carbohydrate metabolism

Glycolysis is the process of converting glucose into pyruvate and generating small amounts of ATP (energy) and NADH (reducing power). It is a central pathway that produces important precursor metabolites: six-carbon compounds of glucose-6P and fructose-6P and three-carbon compounds of glycerone-P, glyceraldehyde-3P, glycerate-3P, phosphoenolpyruvate, and pyruvate. Acetyl-CoA, another important precursor metabolite, is produced by oxidative decarboxylation of pyruvate. When the enzyme genes of this pathway are examined in completely sequenced genomes, the reaction steps of three-carbon compounds from glycerone-P to pyruvate form a conserved core module, which is found in almost all organisms and which sometimes contains operon structures in bacterial genomes. Gluconeogenesis is a synthesis pathway of glucose from noncarbohydrate precursors. It is essentially a reversal of glycolysis with minor variations of alternative paths.

Glycolysis, core module involving three-carbon compounds (module M00002, complete in this genome):
Step 1: Glycerone phosphate <=> D-Glyceraldehyde 3-phosphate. D-Glyceraldehyde 3-phosphate <=> Glycerone phosphate (R01015, EC 5.3.1.1). Catalysed by triosephosphate isomerase (TIM): DW355_15895.
Step 2: D-Glyceraldehyde 3-phosphate <=> 3-Phospho-D-glyceroyl phosphate. D-Glyceraldehyde 3-phosphate + Orthophosphate + NAD+ <=> 3-Phospho-D-glyceroyl phosphate + NADH + H+ (R01061, EC 1.2.1.12). Catalysed by glyceraldehyde 3-phosphate dehydrogenase (phosphorylating): gap (DW355_03700).
Step 3: 3-Phospho-D-glyceroyl phosphate <=> 3-Phospho-D-glycerate. ATP + 3-Phospho-D-glycerate <=> ADP + 3-Phospho-D-glyceroyl phosphate (R01512, EC 2.7.2.3). Catalysed by phosphoglycerate kinase: DW355_03975.
Step 4: 3-Phospho-D-glycerate <=> 2-Phospho-D-glycerate. 2-Phospho-D-glycerate <=> 3-Phospho-D-glycerate (R01518, EC 5.4.2.11). Catalysed by 2,3-bisphosphoglycerate-dependent phosphoglycerate mutase: DW355_05740.
Step 5: 2-Phospho-D-glycerate <=> Phosphoenolpyruvate. 2-Phospho-D-glycerate <=> Phosphoenolpyruvate + H2O (R00658, EC 4.2.1.11). Catalysed by enolase 1/2/3: DW355_14530.
Step 6: Phosphoenolpyruvate => Pyruvate. ATP + Pyruvate <=> ADP + Phosphoenolpyruvate (R00200, EC 2.7.1.40). Catalysed by pyruvate kinase: pyk (DW355_03970).

Pyruvate oxidation, pyruvate => acetyl-CoA (module M00307, complete in this genome):
Step 1: Pyruvate + Thiamin diphosphate => 2-(alpha-Hydroxyethyl)thiamine diphosphate. Pyruvate + Thiamin diphosphate <=> 2-(alpha-Hydroxyethyl)thiamine diphosphate + CO2 (R00014, EC 1.2.4.1). Catalysed by pyruvate dehydrogenase E1 component: aceE (DW355_11650), aceE (DW355_13825).
Step 2: 2-(alpha-Hydroxyethyl)thiamine diphosphate + Enzyme N6-(lipoyl)lysine <=> [Dihydrolipoyllysine-residue acetyltransferase] S-acetyldihydrolipoyllysine + Thiamin diphosphate (R03270, EC 1.2.4.1). Catalysed by pyruvate dehydrogenase E1 component: aceE.
Step 3: [Dihydrolipoyllysine-residue acetyltransferase] S-acetyldihydrolipoyllysine <=> Acetyl-CoA + Enzyme N6-(dihydrolipoyl)lysine. Acetyl-CoA + Enzyme N6-(dihydrolipoyl)lysine <=> CoA + [Dihydrolipoyllysine-residue acetyltransferase] S-acetyldihydrolipoyllysine (R02569, EC 2.3.1.12). Catalysed by pyruvate dehydrogenase E2 component (dihydrolipoyllysine-residue acetyltransferase): aceF (DW355_11655).
* Alternative to steps 1-3: Pyruvate => Acetyl-CoA. Pyruvate + CoA + NAD+ <=> Acetyl-CoA + CO2 + NADH + H+ (R00209, EC 1.2.1.104). Catalysed by pyruvate dehydrogenase E1 component: aceE; dihydrolipoyl dehydrogenase: lpdA (DW355_11660), lpdA (DW355_13400); pyruvate dehydrogenase E2 component (dihydrolipoyllysine-residue acetyltransferase): aceF.
Step 4: Enzyme N6-(dihydrolipoyl)lysine <=> Enzyme N6-(lipoyl)lysine. Enzyme N6-(dihydrolipoyl)lysine + NAD+ <=> Enzyme N6-(lipoyl)lysine + NADH + H+ (R07618, EC 1.8.1.4). Catalysed by dihydrolipoyl dehydrogenase: lpdA.

Glycolysis (Embden-Meyerhof pathway), glucose => pyruvate (module M00001, partly present):
Step 1: alpha-D-Glucose => alpha-D-Glucose 6-phosphate. ATP + alpha-D-Glucose <=> ADP + alpha-D-Glucose 6-phosphate (R01786, EC 2.7.1.2). Catalysed by glucokinase: DW355_05730.
Step 2: alpha-D-Glucose 6-phosphate <=> D-Fructose 6-phosphate (R13199, EC 5.3.1.9). Catalysed by glucose-6-phosphate isomerase: DW355_07730.
Step 3: D-Fructose 6-phosphate => D-Fructose 1,6-bisphosphate. Reaction R00756 or R05805. No gene is listed for this step.
Step 4: D-Fructose 1,6-bisphosphate <=> Glycerone phosphate + D-Glyceraldehyde 3-phosphate (R01068, EC 4.1.2.13). Catalysed by fructose-bisphosphate aldolase, class II: DW355_04010.
Step 5: Glycerone phosphate <=> D-Glyceraldehyde 3-phosphate. Reaction R01015 (DW355_15895), as in step 1 of module M00002.
Step 6: D-Glyceraldehyde 3-phosphate <=> 3-Phospho-D-glyceroyl phosphate. Reaction R01061 (gap), as in step 2 of module M00002.
Step 7: 3-Phospho-D-glyceroyl phosphate <=> 3-Phospho-D-glycerate. Reaction R01512 (DW355_03975), as in step 3 of module M00002.
Step 8: 3-Phospho-D-glycerate <=> 2-Phospho-D-glycerate. Reaction R01518 (DW355_05740), as in step 4 of module M00002.
Step 9: 2-Phospho-D-glycerate <=> Phosphoenolpyruvate. Reaction R00658 (DW355_14530), as in step 5 of module M00002.
Step 10: Phosphoenolpyruvate => Pyruvate. Reaction R00200 (pyk), as in step 6 of module M00002.

Further reactions:
* D-Fructose 1,6-bisphosphate => D-Fructose 6-phosphate. D-Fructose 1,6-bisphosphate + H2O <=> D-Fructose 6-phosphate + Orthophosphate (R00762, EC 3.1.3.11). Catalysed by fructose-1,6-bisphosphatase I: DW355_08665.
* alpha-D-Glucose <=> beta-D-Glucose (R01602, EC 5.1.3.3). Catalysed by aldose 1-epimerase: DW355_08885.
* beta-D-Glucose => beta-D-Glucose 6-phosphate. ATP + beta-D-Glucose <=> ADP + beta-D-Glucose 6-phosphate (R01600, EC 2.7.1.2). Catalysed by glucokinase: DW355_05730.
* alpha-D-Glucose 6-phosphate <=> beta-D-Glucose 6-phosphate (R02739, EC 5.3.1.9). Catalysed by glucose-6-phosphate isomerase: DW355_07730.
* alpha-D-Glucose 6-phosphate <=> beta-D-Fructose 6-phosphate (R02740, EC 5.3.1.9). Catalysed by glucose-6-phosphate isomerase: DW355_07730.
* Pyruvate <=> Phosphoenolpyruvate. ATP + Pyruvate + H2O <=> AMP + Phosphoenolpyruvate + Orthophosphate (R00199, EC 2.7.9.2). Catalysed by pyruvate, water dikinase: DW355_14420.
* Acetate => Acetyl-CoA. ATP + Acetate + CoA <=> AMP + Diphosphate + Acetyl-CoA (R00235, EC 6.2.1.1). Catalysed by acetyl-CoA synthetase: acs (DW355_15480).
* Acetaldehyde <=> Acetate. Acetaldehyde + NAD+ + H2O <=> Acetate + NADH + H+ (R00710, EC 1.2.1.3). Catalysed by aldehyde dehydrogenase (NAD+): DW355_08960.
* D-Glucose 1-phosphate <=> alpha-D-Glucose 6-phosphate (R00959, EC 5.4.2.2). Catalysed by phosphomannomutase / phosphoglucomutase: DW355_07270.

Modules complete in this genome:
* Glycolysis, core module involving three-carbon compounds (M00002)
* Pyruvate oxidation, pyruvate => acetyl-CoA (M00307)
